Organism: Cucumis sativus L.
Source: MapMan bin assignment (PLAZA 5.0)

Genes assigned to this bin (2):
- CsaV3_1G039010
- CsaV3_4G034720

MapMan bin: Amino acid metabolism > biosynthesis > aspartate family > asparagine > L-asparaginase
Identifier: 4.1.2.1.2
Parent bin: Amino acid metabolism > biosynthesis > aspartate family > asparagine
